Organism: Caenorhabditis elegans
EC: 2.3.1.-

Reactions catalysed
2 Acetyl-CoA <=> Acetoacetyl-CoA + Coenzyme A

Function
Plays a role in ketone body metabolism (By similarity). Has an effect on lysosome related organelles (LRO) function, in a pathway with serotonin (PubMed:24204312). Acts downstream of sir-2.1 to regulate aging and stress resistance (PubMed:20956318).

Enzyme or complex: Acetyl-CoA acetyltransferase, cytosolic (Acetyl-CoA acetyltransferase homolog, mitochondrial, kat-1, UniProt Q22100)